A KEGG organism pathway
Organism: Enterobacter ludwigii EcWSU1 (Prokaryotes > Bacteria > Enterobacteria > Enterobacter)
The steps and any description are KEGG's general ones. This genome's genes are matched to them by orthology.

Reaction sequence 1:
1. L-Aspartate => 4-Phospho-L-aspartate. ATP + L-Aspartate <=> ADP + 4-Phospho-L-aspartate (R00480, EC 2.7.2.4). Catalysed by aspartate kinase: lysC (EcWSU1_00242); bifunctional aspartokinase / homoserine dehydrogenase 1: thrA (EcWSU1_00625); bifunctional aspartokinase / homoserine dehydrogenase 2: metL (EcWSU1_04422).
2. 4-Phospho-L-aspartate => L-Aspartate 4-semialdehyde. L-Aspartate 4-semialdehyde + Orthophosphate + NADP+ <=> 4-Phospho-L-aspartate + NADPH + H+ (R02291, EC 1.2.1.11). Catalysed by aspartate-semialdehyde dehydrogenase: asd (EcWSU1_02039), asd (EcWSU1_04215).
3. L-Aspartate 4-semialdehyde <=> L-Homoserine. L-Homoserine + NAD+ <=> L-Aspartate 4-semialdehyde + NADH + H+ (R01773, EC 1.1.1.3). Catalysed by bifunctional aspartokinase / homoserine dehydrogenase 1: thrA; bifunctional aspartokinase / homoserine dehydrogenase 2: metL. Alternatively: L-Homoserine + NADP+ <=> L-Aspartate 4-semialdehyde + NADPH + H+ (R01775, EC 1.1.1.3). Catalysed by bifunctional aspartokinase / homoserine dehydrogenase 1: thrA; bifunctional aspartokinase / homoserine dehydrogenase 2: metL.
4. L-Homoserine => O-Phospho-L-homoserine. ATP + L-Homoserine <=> ADP + O-Phospho-L-homoserine (R01771, EC 2.7.1.39). Catalysed by homoserine kinase: thrB (EcWSU1_00626).
5. O-Phospho-L-homoserine => L-Threonine. O-Phospho-L-homoserine + H2O <=> L-Threonine + Orthophosphate (R01466, EC 4.2.3.1). Catalysed by threonine synthase: thrC (EcWSU1_00627).

Reaction sequence 2:
1. 3-Phospho-D-glycerate <=> 3-Phosphonooxypyruvate. 3-Phospho-D-glycerate + NAD+ <=> 3-Phosphonooxypyruvate + NADH + H+ (R01513, EC 1.1.1.95). Catalysed by D-3-phosphoglycerate dehydrogenase / 2-oxoglutarate reductase: serA (EcWSU1_04296), serA (EcWSU1_03710).
2. 3-Phosphonooxypyruvate <=> O-Phospho-L-serine. O-Phospho-L-serine + 2-Oxoglutarate <=> 3-Phosphonooxypyruvate + L-Glutamate (R04173, EC 2.6.1.52). Catalysed by phosphoserine aminotransferase: serC (EcWSU1_01493).
3. O-Phospho-L-serine => L-Serine. O-Phospho-L-serine + H2O <=> L-Serine + Orthophosphate (R00582, EC 3.1.3.3). Catalysed by phosphoserine phosphatase: serB (EcWSU1_00607).

Reaction sequence 3:
1. Choline => Betaine aldehyde. Choline + Acceptor <=> Betaine aldehyde + Reduced acceptor (R01025, EC 1.1.99.1). Catalysed by choline dehydrogenase: betA (EcWSU1_01153).
2. Betaine aldehyde => Betaine. Betaine aldehyde + NAD+ + H2O <=> Betaine + NADH + 2 H+ (R02565, EC 1.2.1.8). Catalysed by betaine-aldehyde dehydrogenase: betB (EcWSU1_01154). Alternatively: Betaine aldehyde + NADP+ + H2O <=> Betaine + NADPH + 2 H+ (R02566, EC 1.2.1.8). Catalysed by betaine-aldehyde dehydrogenase: betB.

Reaction sequence 4:
1. Glycine + Lipoylprotein <=> [Protein]-S8-aminomethyldihydrolipoyllysine + CO2 (R03425, EC 1.4.4.2). Catalysed by glycine cleavage system P protein (glycine dehydrogenase): gcvP (EcWSU1_03702).
2. [Protein]-S8-aminomethyldihydrolipoyllysine + Tetrahydrofolate <=> Dihydrolipoylprotein + 5,10-Methylenetetrahydrofolate + Ammonia (R04125, EC 2.1.2.10). Catalysed by glycine cleavage system T protein (aminomethyltransferase): gcvT (EcWSU1_03704).
3. Dihydrolipoylprotein => Lipoylprotein. Dihydrolipoylprotein + NAD+ <=> Lipoylprotein + NADH + H+ (R03815, EC 1.8.1.4). Catalysed by dihydrolipoyl dehydrogenase: lpdA (EcWSU1_00732).
4. From the substrate of step 2: Glycine + Tetrahydrofolate => Ammonia + 5,10-Methylenetetrahydrofolate. Glycine + Tetrahydrofolate + NAD+ <=> 5,10-Methylenetetrahydrofolate + Ammonia + CO2 + NADH + H+ (R01221, EC 1.4.1.27). Catalysed by glycine cleavage system P protein (glycine dehydrogenase): gcvP; dihydrolipoyl dehydrogenase: lpdA; glycine cleavage system T protein (aminomethyltransferase): gcvT; glycine cleavage system H protein: gcvH (EcWSU1_03703).

Reaction sequence 5:
1. L-Serine + L-Homocysteine => L-Cystathionine. L-Serine + L-Homocysteine <=> L-Cystathionine + H2O (R01290, EC 4.2.1.22). Catalysed by cystathionine beta-synthase: cbs (EcWSU1_01870).
2. L-Cystathionine <=> L-Cysteine. L-Cystathionine + H2O <=> L-Cysteine + Ammonia + 2-Oxobutanoate (R01001, EC 4.4.1.1). Catalysed by cystathionine gamma-lyase: metC (EcWSU1_01869).

Further reactions:
  L-Aspartate 4-semialdehyde => L-2,4-Diaminobutanoate. L-Glutamate + L-Aspartate 4-semialdehyde <=> 2-Oxoglutarate + L-2,4-Diaminobutanoate (R06977, EC 2.6.1.76). Catalysed by diaminobutyrate-2-oxoglutarate transaminase: dat (EcWSU1_03022).
  Glycine <=> L-Serine. 5,10-Methylenetetrahydrofolate + Glycine + H2O <=> Tetrahydrofolate + L-Serine (R00945, EC 2.1.2.1). Catalysed by glycine hydroxymethyltransferase: glyA1 (EcWSU1_03358).
  L-Serine => Pyruvate. L-Serine <=> Pyruvate + Ammonia (R00220, EC 4.3.1.17, 4.3.1.19). Catalysed by L-serine dehydratase: sdaA (EcWSU1_02738), sdaB (EcWSU1_03606); threonine dehydratase: tdcB (EcWSU1_03929), ilvA (EcWSU1_04396).
  L-2,4-Diaminobutanoate => 1,3-Diaminopropane. L-2,4-Diaminobutanoate <=> 1,3-Diaminopropane + CO2 (R07650, EC 4.1.1.86). Catalysed by L-2,4-diaminobutyrate decarboxylase: ddc (EcWSU1_03023).
  L-Threonine <=> Glycine. L-Threonine <=> Glycine + Acetaldehyde (R00751, EC 4.1.2.48). Catalysed by threonine aldolase: ltaE (EcWSU1_01452).
  Glycine <=> L-2-Amino-3-oxobutanoic acid. Acetyl-CoA + Glycine <=> CoA + L-2-Amino-3-oxobutanoic acid (R00371, EC 2.3.1.29). Catalysed by glycine C-acetyltransferase: kbl (EcWSU1_00120).
  Aminoacetone => Methylglyoxal. Aminoacetone + H2O + Oxygen <=> Methylglyoxal + Ammonia + Hydrogen peroxide (R02529, EC 1.4.3.21). Catalysed by primary-amine oxidase: tynA (EcWSU1_02051).
  Glycine <=> L-Allothreonine. L-Allothreonine <=> Glycine + Acetaldehyde (R06171, EC 4.1.2.48). Catalysed by threonine aldolase: ltaE.
  L-Allothreonine => L-2-Amino-3-oxobutanoic acid. L-Allothreonine + NADP+ <=> L-2-Amino-3-oxobutanoic acid + NADPH + H+ (R10851, EC 1.1.1.381). Catalysed by 3-hydroxy acid dehydrogenase / malonic semialdehyde reductase: ydfG (EcWSU1_02023).
  L-Threonine => 2-Oxobutanoate. L-Threonine <=> 2-Oxobutanoate + Ammonia (R00996, EC 4.3.1.19). Catalysed by threonine dehydratase: tdcB, ilvA.
  L-Threonine => L-2-Amino-3-oxobutanoic acid. L-Threonine + NAD+ <=> L-2-Amino-3-oxobutanoic acid + NADH + H+ (R01465, EC 1.1.1.103). Catalysed by threonine 3-dehydrogenase: tdh (EcWSU1_00122).
  L-Serine <=> D-Serine (R00589, EC 5.1.1.10). Catalysed by amino-acid racemase: ygeA (EcWSU1_03645).
  D-Serine <=> Pyruvate. D-Serine <=> Pyruvate + Ammonia (R00221, EC 4.3.1.18). Catalysed by D-serine dehydratase: dsdA (EcWSU1_00025).
  L-Serine => L-Cysteine. L-Serine + Hydrogen sulfide <=> L-Cysteine + H2O (R00891, EC 4.2.1.22). Catalysed by cystathionine beta-synthase: cbs.
  L-Serine => Phosphatidylserine. CDP-diacylglycerol + L-Serine <=> CMP + Phosphatidylserine (R01800, EC 2.7.8.8). Catalysed by CDP-diacylglycerol---serine O-phosphatidyltransferase: pssA (EcWSU1_03397).
  L-Serine => L-Tryptophan. L-Serine + Indoleglycerol phosphate <=> L-Tryptophan + D-Glyceraldehyde 3-phosphate + H2O (R02722, EC 4.2.1.20). Catalysed by tryptophan synthase alpha chain: trpA (EcWSU1_02522); tryptophan synthase beta chain: trpB (EcWSU1_02521).
  D-Glycerate <=> Hydroxypyruvate. D-Glycerate + NAD+ <=> Hydroxypyruvate + NADH + H+ (R01388, EC 1.1.1.81). Catalysed by glyoxylate/hydroxypyruvate/2-ketogluconate reductase: ghrB (EcWSU1_00184); glyoxylate/hydroxypyruvate reductase: ghrA (EcWSU1_01624).
  D-Glycerate <=> Hydroxypyruvate. D-Glycerate + NADP+ <=> Hydroxypyruvate + NADPH + H+ (R01392, EC 1.1.1.79, 1.1.1.81). Catalysed by glyoxylate/hydroxypyruvate/2-ketogluconate reductase: ghrB; glyoxylate/hydroxypyruvate reductase: ghrA.
  D-Glycerate => 2-Phospho-D-glycerate. D-Glycerate + ATP <=> 2-Phospho-D-glycerate + ADP (R08572, EC 2.7.1.165). Catalysed by glycerate 2-kinase: garK (EcWSU1_03593), garK (EcWSU1_03932).
  2-Phospho-D-glycerate <=> 3-Phospho-D-glycerate (R01518, EC 5.4.2.11, 5.4.2.12). Catalysed by 2,3-bisphosphoglycerate-dependent phosphoglycerate mutase: gpmA (EcWSU1_01298); 2,3-bisphosphoglycerate-independent phosphoglycerate mutase: gpmI (EcWSU1_00127); 2,3-bisphosphoglycerate-dependent phosphoglycerate mutase: gpmB (EcWSU1_00617).

This pathway is Glycine, serine and threonine metabolism - Enterobacter ludwigii EcWSU1.
KEGG pathway eec00260
Class: Metabolism > Amino acid metabolism

Serine is derived from 3-phospho-D-glycerate, an intermediate of glycolysis, and glycine is derived from serine. Threonine is an essential amino acid, which animals cannot synthesize. In bacteria and plants, threonine is derived from aspartate.

Modules complete in this genome:
  Serine biosynthesis, glycerate-3P => serine (M00020)
  Cysteine biosynthesis, homocysteine + serine => cysteine (M00338)
  Threonine biosynthesis, aspartate => homoserine => threonine (M00018)
  Betaine biosynthesis, choline => betaine (M00555)
  Glycine cleavage system (M00621)
